NAD(+) biosynthesis in Fictibacillus arsenicus

Class: Cofactor biosynthesis. Proteins placed by automatic annotation (unreviewed entries).

Sub-pathway: iminoaspartate from L-aspartate (dehydrogenase route)
Step 1 of 1: aspartate dehydrogenase (EC 1.4.1.21). Genes: nadX (ABE41_017590, A0A1B1Z8N9)
  L-aspartate + NADP(+) + H2O = oxaloacetate + NH4(+) + NADPH + H(+) [RHEA:11784]
  L-aspartate + NAD(+) + H2O = oxaloacetate + NH4(+) + NADH + H(+) [RHEA:11788]

Sub-pathway: iminoaspartate from L-aspartate (oxidase route)
Step 1 of 1: L-aspartate oxidase (EC 1.4.3.16). Genes: ABE41_013715 (A0A1B1Z6G2)
  L-aspartate + O2 = iminosuccinate + H2O2 [RHEA:25876]

Sub-pathway: nicotinate D-ribonucleotide from nicotinate
Step 1 of 1: nicotinate phosphoribosyltransferase (EC 6.3.4.21). Genes: ABE41_002935 (A0A1B1Z0I3)
  5-phospho-alpha-D-ribose 1-diphosphate + nicotinate + ATP + H2O = nicotinate beta-D-ribonucleotide + ADP + phosphate + diphosphate [RHEA:36163]
Step 1 of 1: nicotinate phosphoribosyltransferase (EC 6.3.4.21); nicotinate-nucleotide diphosphorylase (carboxylating) (EC 2.4.2.19). Genes: ABE41_014605 (A0A1B1Z789)
  5-phospho-alpha-D-ribose 1-diphosphate + nicotinate + ATP + H2O = nicotinate beta-D-ribonucleotide + ADP + phosphate + diphosphate [RHEA:36163]
  nicotinate beta-D-ribonucleotide + CO2 + diphosphate = quinolinate + 5-phospho-alpha-D-ribose 1-diphosphate + 2 H(+) [RHEA:12733]

Sub-pathway: quinolinate from L-kynurenine
Step 2 of 3: kynureninase (EC 3.7.1.3). Genes: kynU (ABE41_015395, A0A1B1Z7F3)
  L-kynurenine + H2O = anthranilate + L-alanine + H(+) [RHEA:16813]
  3-hydroxy-L-kynurenine + H2O = 3-hydroxyanthranilate + L-alanine + H(+) [RHEA:25143]
Step 3 of 3: 3-hydroxyanthranilate 3,4-dioxygenase (EC 1.13.11.6). Genes: nbaC (ABE41_004855, A0A1B1Z1I1)
  3-hydroxyanthranilate + O2 = (2Z,4Z)-2-amino-3-carboxymuconate 6-semialdehyde [RHEA:17953]

Sub-pathway: quinolinate from iminoaspartate
Step 1 of 1: quinolinate synthase (EC 2.5.1.72). Genes: nadA (ABE41_013705, A0A1B1Z6N0)
  iminosuccinate + dihydroxyacetone phosphate = quinolinate + phosphate + 2 H2O + H(+) [RHEA:25888]

Sub-pathway: nicotinate D-ribonucleotide from quinolinate
Step 1 of 1: nicotinate-nucleotide diphosphorylase (carboxylating) (EC 2.4.2.19). Genes: ABE41_013710 (A0A1B1Z6K3)
  nicotinate beta-D-ribonucleotide + CO2 + diphosphate = quinolinate + 5-phospho-alpha-D-ribose 1-diphosphate + 2 H(+) [RHEA:12733]

Sub-pathway: deamido-NAD(+) from nicotinate D-ribonucleotide
Step 1 of 1: nicotinate-nucleotide adenylyltransferase (EC 2.7.7.18). Genes: nadD (ABE41_013320, A0A1B1Z6I2)
  nicotinate beta-D-ribonucleotide + ATP + H(+) = deamido-NAD(+) + diphosphate [RHEA:22860]

Sub-pathway: NAD(+) from deamido-NAD(+) (ammonia route)
Step 1 of 1: NAD(+) synthase (EC 6.3.1.5). Genes: nadE (ABE41_010875, A0A1B1Z4U4)
  deamido-NAD(+) + NH4(+) + ATP = AMP + diphosphate + NAD(+) + H(+) [RHEA:21188]
